Organism: Brevibacterium luteolum. Proteins placed by automatic annotation (unreviewed entries).

Sub-pathway: 2-oxobutanoate from L-threonine
Step 1 of 1: threonine ammonia-lyase (EC 4.3.1.19). Genes: ilvA (CJ198_03640, A0A2N6PJR4)
  L-threonine = 2-oxobutanoate + NH4(+) [RHEA:22108]

Sub-pathway: L-isoleucine from 2-oxobutanoate
Step 1 of 4: acetolactate synthase (EC 2.2.1.6). Genes: CJ198_06080 (A0A2N6PJI8), CJ198_06085 (A0A2N6PJJ5)
  2 pyruvate + H(+) = (2S)-2-acetolactate + CO2 [RHEA:25249]
Step 2 of 4: ketol-acid reductoisomerase (NADP(+)) (EC 1.1.1.86); ketol-acid reductoisomerase [NAD(P)(+)] (EC 1.1.1.383). Genes: ilvC (CJ198_06090, A0A2N6PJJ2)
  (2R)-2,3-dihydroxy-3-methylbutanoate + NADP(+) = (2S)-2-acetolactate + NADPH + H(+) [RHEA:22068]
  (2R,3R)-2,3-dihydroxy-3-methylpentanoate + NADP(+) = (S)-2-ethyl-2-hydroxy-3-oxobutanoate + NADPH + H(+) [RHEA:13493]
Step 3 of 4: dihydroxy-acid dehydratase (EC 4.2.1.9). Genes: ilvD (CJ198_06030, A0A2N6PJX4)
  (2R,3R)-2,3-dihydroxy-3-methylpentanoate = (S)-3-methyl-2-oxopentanoate + H2O [RHEA:27694]
  (2R)-2,3-dihydroxy-3-methylbutanoate = 3-methyl-2-oxobutanoate + H2O [RHEA:24809]
Step 4 of 4: branched-chain-amino-acid transaminase (EC 2.6.1.42). Genes: CJ198_06115 (A0A2N6PJL3)
  L-isoleucine + 2-oxoglutarate = (S)-3-methyl-2-oxopentanoate + L-glutamate [RHEA:24801]
  L-leucine + 2-oxoglutarate = 4-methyl-2-oxopentanoate + L-glutamate [RHEA:18321]
  L-valine + 2-oxoglutarate = 3-methyl-2-oxobutanoate + L-glutamate [RHEA:24813]

Pathway: L-isoleucine biosynthesis (amino-acid biosynthesis) in Brevibacterium luteolum.
